A KEGG organism pathway
Organism: Spirosoma pollinicola (Prokaryotes > Bacteria > Bacteroidota > Spirosoma)
Genes are placed on KEGG's reference pathway by orthology. The organism may not use every step.

Reaction sequence 1
1) beta-D-Glucose 6-phosphate => D-Glucono-1,5-lactone 6-phosphate. beta-D-Glucose 6-phosphate + NADP+ <=> D-Glucono-1,5-lactone 6-phosphate + NADPH + H+ (R02736, EC 1.1.1.363, 1.1.1.49). Catalysed by glucose-6-phosphate 1-dehydrogenase: CWM47_00175. Alternatively: beta-D-Glucose 6-phosphate + NAD+ <=> D-Glucono-1,5-lactone 6-phosphate + NADH + H+ (R10907, EC 1.1.1.363). Catalysed by glucose-6-phosphate 1-dehydrogenase: CWM47_00175.
2) D-Glucono-1,5-lactone 6-phosphate => 6-Phospho-D-gluconate. D-Glucono-1,5-lactone 6-phosphate + H2O <=> 6-Phospho-D-gluconate (R02035, EC 3.1.1.31). Catalysed by 6-phosphogluconolactonase: pgl (CWM47_00165); 6-phosphogluconolactonase: CWM47_15525.
3) 6-Phospho-D-gluconate => D-Ribulose 5-phosphate. 6-Phospho-D-gluconate + NADP+ <=> D-Ribulose 5-phosphate + CO2 + NADPH + H+ (R01528, EC 1.1.1.44). Catalysed by 6-phosphogluconate dehydrogenase: gnd (CWM47_24655). Alternatively: 6-Phospho-D-gluconate + NAD+ <=> D-Ribulose 5-phosphate + CO2 + NADH + H+ (R10221, EC 1.1.1.343). Catalysed by 6-phosphogluconate dehydrogenase: gnd.
4) D-Ribulose 5-phosphate <=> D-Xylulose 5-phosphate (R01529, EC 5.1.3.1). Catalysed by ribulose-phosphate 3-epimerase: CWM47_07665.
5) From the product of step 3: D-Ribulose 5-phosphate <=> D-Ribose 5-phosphate. D-Ribose 5-phosphate <=> D-Ribulose 5-phosphate (R01056, EC 5.3.1.6). Catalysed by ribose 5-phosphate isomerase B: rpiB (CWM47_00180).
6) D-Ribose 5-phosphate + D-Xylulose 5-phosphate <=> Sedoheptulose 7-phosphate + D-Glyceraldehyde 3-phosphate. Sedoheptulose 7-phosphate + D-Glyceraldehyde 3-phosphate <=> D-Ribose 5-phosphate + D-Xylulose 5-phosphate (R01641, EC 2.2.1.1). Catalysed by transketolase: CWM47_02175, CWM47_02190, CWM47_13640, CWM47_13650, tkt (CWM47_20330).
7) Sedoheptulose 7-phosphate + D-Glyceraldehyde 3-phosphate <=> D-Erythrose 4-phosphate + D-Fructose 6-phosphate (R08575, EC 2.2.1.2). Catalysed by transaldolase: fsa (CWM47_18030), tal (CWM47_20335).
8) D-Erythrose 4-phosphate + D-Xylulose 5-phosphate <=> D-Fructose 6-phosphate + D-Glyceraldehyde 3-phosphate. D-Fructose 6-phosphate + D-Glyceraldehyde 3-phosphate <=> D-Erythrose 4-phosphate + D-Xylulose 5-phosphate (R01067, EC 2.2.1.1). Catalysed by transketolase: CWM47_02175, CWM47_02190, CWM47_13640, CWM47_13650, tkt.
9) D-Fructose 6-phosphate <=> alpha-D-Glucose 6-phosphate. alpha-D-Glucose 6-phosphate <=> D-Fructose 6-phosphate (R13199, EC 5.3.1.9). Catalysed by glucose-6-phosphate isomerase: CWM47_09005.
10) alpha-D-Glucose 6-phosphate <=> beta-D-Glucose 6-phosphate (R02739, EC 5.3.1.9). Catalysed by glucose-6-phosphate isomerase: CWM47_09005.

Reaction sequence 2 (genes listed for only part of it)
1) D-Ribulose 5-phosphate + Formaldehyde <=> D-arabino-Hex-3-ulose 6-phosphate. Reaction R05338. No gene is listed for this step.
2) D-arabino-Hex-3-ulose 6-phosphate <=> D-Fructose 6-phosphate. Reaction R05339. No gene is listed for this step.
3) D-Fructose 6-phosphate => D-Fructose 1,6-bisphosphate. ATP + D-Fructose 6-phosphate <=> ADP + D-Fructose 1,6-bisphosphate (R00756, EC 2.7.1.11). Catalysed by 6-phosphofructokinase 1: pfkA (CWM47_05725).
4) D-Fructose 1,6-bisphosphate <=> D-Glyceraldehyde 3-phosphate. D-Fructose 1,6-bisphosphate <=> Glycerone phosphate + D-Glyceraldehyde 3-phosphate (R01068, EC 4.1.2.13). Catalysed by fructose-bisphosphate aldolase, class II: CWM47_13240.

Further reactions
2-Dehydro-3-deoxy-6-phospho-D-gluconate <=> D-Glyceraldehyde 3-phosphate + Pyruvate (R05605, EC 4.1.2.14). Catalysed by 2-dehydro-3-deoxyphosphogluconate aldolase / (4S)-4-hydroxy-2-oxoglutarate aldolase: CWM47_06790, CWM47_22235.
D-Ribose 5-phosphate <=> 5-Phospho-alpha-D-ribose 1-diphosphate. ATP + D-Ribose 5-phosphate <=> AMP + 5-Phospho-alpha-D-ribose 1-diphosphate (R01049, EC 2.7.6.1). Catalysed by ribose-phosphate pyrophosphokinase: CWM47_25730.
2-Dehydro-3-deoxy-D-gluconate => 2-Dehydro-3-deoxy-6-phospho-D-gluconate. ATP + 2-Dehydro-3-deoxy-D-gluconate <=> ADP + 2-Dehydro-3-deoxy-6-phospho-D-gluconate (R01541, EC 2.7.1.45). Catalysed by 2-dehydro-3-deoxygluconokinase: CWM47_06795, CWM47_30025.
D-Xylulose 5-phosphate => D-Glyceraldehyde 3-phosphate. D-Xylulose 5-phosphate + Orthophosphate <=> Acetyl phosphate + D-Glyceraldehyde 3-phosphate + H2O (R01621, EC 4.1.2.9). Catalysed by xylulose-5-phosphate/fructose-6-phosphate phosphoketolase: CWM47_22010.
D-Glyceraldehyde 3-phosphate => 3-Phospho-D-glycerate. D-Glyceraldehyde 3-phosphate + NADP+ + H2O <=> 3-Phospho-D-glycerate + NADPH + H+ (R01058, EC 1.2.1.9). Catalysed by glyceraldehyde-3-phosphate dehydrogenase (NADP+): CWM47_01685.
D-Fructose 1,6-bisphosphate => D-Fructose 6-phosphate. D-Fructose 1,6-bisphosphate + H2O <=> D-Fructose 6-phosphate + Orthophosphate (R00762, EC 3.1.3.11). Catalysed by fructose-1,6-bisphosphatase I: CWM47_06780.
alpha-D-Glucose 6-phosphate <=> beta-D-Fructose 6-phosphate (R02740, EC 5.3.1.9). Catalysed by glucose-6-phosphate isomerase: CWM47_09005.
D-Gluconic acid => 6-Phospho-D-gluconate. ATP + D-Gluconic acid <=> ADP + 6-Phospho-D-gluconate (R01737, EC 2.7.1.12). Catalysed by gluconokinase: CWM47_09450.
D-Glucono-1,5-lactone => D-Gluconic acid. D-Glucono-1,5-lactone + H2O <=> D-Gluconic acid (R01519, EC 3.1.1.17). Catalysed by gluconolactonase: CWM47_06570, CWM47_19585, CWM47_22160, CWM47_24985.
D-Ribose <=> D-Ribose 5-phosphate. ATP + D-Ribose <=> ADP + D-Ribose 5-phosphate (R01051, EC 2.7.1.15). Catalysed by ribokinase: rbsK (CWM47_12330).
alpha-D-Ribose 1-phosphate <=> D-Ribose 5-phosphate (R01057, EC 5.4.2.2). Catalysed by phosphoglucomutase: CWM47_18220.
beta-D-Glucose <=> D-Glucono-1,5-lactone. beta-D-Glucose + NAD+ <=> D-Glucono-1,5-lactone + NADH + H+ (R01520, EC 1.1.1.47). Catalysed by glucose 1-dehydrogenase: CWM47_08090.
beta-D-Glucose <=> D-Glucono-1,5-lactone. beta-D-Glucose + NADP+ <=> D-Glucono-1,5-lactone + NADPH + H+ (R01521, EC 1.1.1.47). Catalysed by glucose 1-dehydrogenase: CWM47_08090.
2-Deoxy-D-ribose 5-phosphate <=> D-Glyceraldehyde 3-phosphate. 2-Deoxy-D-ribose 5-phosphate <=> D-Glyceraldehyde 3-phosphate + Acetaldehyde (R01066, EC 4.1.2.4). Catalysed by deoxyribose-phosphate aldolase: CWM47_05160, deoC (CWM47_25765).
Deoxyribose <=> 2-Deoxy-D-ribose 5-phosphate. 2-Deoxy-D-ribose 5-phosphate + ADP <=> Deoxyribose + ATP (R02750, EC 2.7.1.15). Catalysed by ribokinase: rbsK.
D-Glucose => D-Glucono-1,5-lactone. D-Glucose + Ubiquinone <=> D-Glucono-1,5-lactone + Ubiquinol (R06620, EC 1.1.5.2). Catalysed by quinoprotein glucose dehydrogenase: CWM47_01175, CWM47_07455, CWM47_16625, CWM47_22245, CWM47_27705.
D-Ribose 1,5-bisphosphate => 5-Phospho-alpha-D-ribose 1-diphosphate. D-Ribose 1,5-bisphosphate + ATP <=> 5-Phospho-alpha-D-ribose 1-diphosphate + ADP (R06836, EC 2.7.4.23). Catalysed by ribose 1,5-bisphosphokinase: CWM47_32360.

Compounds on the reference map, across all species
Pyruvate; D-Glucose; D-Fructose 6-phosphate; D-Ribose 5-phosphate; D-Glyceraldehyde 3-phosphate; 5-Phospho-alpha-D-ribose 1-diphosphate; D-Ribose; 3-Phospho-D-glycerate; D-Glucono-1,5-lactone; D-Ribulose 5-phosphate; 2-Dehydro-3-deoxy-D-gluconate; beta-D-Glucose; D-Xylulose 5-phosphate; D-Gluconic acid; D-Glycerate; D-Erythrose 4-phosphate; 6-Phospho-D-gluconate; D-Fructose 1,6-bisphosphate; D-Glyceraldehyde; alpha-D-Ribose 1-phosphate; 2-Phospho-D-glycerate; alpha-D-Glucose 6-phosphate; 2-Deoxy-D-ribose 1-phosphate; 2-Deoxy-D-ribose 5-phosphate; D-Ribose 1,5-bisphosphate; beta-D-Glucose 6-phosphate; D-Ribulose 1,5-bisphosphate; 6-Phospho-2-dehydro-D-gluconate; D-Glucono-1,5-lactone 6-phosphate; Deoxyribose; Sedoheptulose; 2-Amino-2-deoxy-D-gluconate; 2-Dehydro-3-deoxy-6-phospho-D-gluconate; Sedoheptulose 7-phosphate; D-arabino-Hex-3-ulose 6-phosphate; 2-Keto-D-gluconic acid; D-Glucosaminate-6-phosphate

This pathway is Pentose phosphate pathway - Spirosoma pollinicola.
KEGG pathway spir00030
Class: Metabolism > Carbohydrate metabolism

The pentose phosphate pathway is a process of glucose turnover that produces NADPH as reducing equivalents and pentoses as essential parts of nucleotides. There are two different phases in the pathway. One is irreversible oxidative phase in which glucose-6P is converted to ribulose-5P by oxidative decarboxylation, and NADPH is generated. The other is reversible non-oxidative phase in which phosphorylated sugars are interconverted to generate xylulose-5P, ribulose-5P, and ribose-5P. Phosphoribosyl pyrophosphate (PRPP) formed from ribose-5P is an activated compound used in the biosynthesis of histidine and purine/pyrimidine nucleotides. This pathway map also shows the Entner-Doudoroff pathway where 6-P-gluconate is dehydrated and then cleaved into pyruvate and glyceraldehyde-3P.

Modules complete in this genome
Pentose phosphate pathway (Pentose phosphate cycle) (M00004)
PRPP biosynthesis, ribose-5P => PRPP (M00005)
Pentose phosphate pathway, oxidative phase, glucose-6P => ribulose-5P (M00006)
Pentose phosphate pathway, non-oxidative phase, fructose-6P => ribose-5P (M00007)
Galacturonate degradation, bacteria, galacturonate => pyruvate + glyceraldehyde-3P (M00631)

Related pathways
Glycolysis / Gluconeogenesis; Pentose and glucuronate interconversions; Galactose metabolism; Purine metabolism; Pyrimidine metabolism; Histidine metabolism; Glyoxylate and dicarboxylate metabolism; Vitamin B6 metabolism
